Betaine biosynthesis via choline pathway in Mesorhizobium plurifarium

Class: Amine and polyamine biosynthesis. Proteins placed by automatic annotation (unreviewed entries).

Sub-pathway: betaine from betaine aldehyde
Step 1 of 1: betaine-aldehyde dehydrogenase (EC 1.2.1.8); choline dehydrogenase (EC 1.1.99.1). Genes: betA (MPL3356_90166, A0A090GAE2)
  betaine aldehyde + NAD(+) + H2O = glycine betaine + NADH + 2 H(+) [RHEA:15305]
  choline + A = betaine aldehyde + AH2 [RHEA:17433]
Step 1 of 1: betaine-aldehyde dehydrogenase (EC 1.2.1.8). Genes: betB (MPL3356_90165, A0A090EKB7)
  betaine aldehyde + NAD(+) + H2O = glycine betaine + NADH + 2 H(+) [RHEA:15305]
  betaine aldehyde + NADP(+) + H2O = glycine betaine + NADPH + 2 H(+) [RHEA:30067]

Not placed at a step:
Other members. Genes: betI (MPL3356_90169, A0A090EFD7), betI (MPL3356_70375, A0A090GAG5)
